Malonyl-CoA biosynthesis in Pleomorphomonas diazotrophica

Class: Lipid metabolism. Proteins placed by automatic annotation (unreviewed entries).

Sub-pathway: malonyl-CoA from acetyl-CoA
Step 1 of 1: biotin carboxylase (EC 6.3.4.14). Genes: accC (CXZ10_06440, A0A1I4Q2W4)
  N(6)-biotinyl-L-lysyl-[protein] + hydrogencarbonate + ATP = N(6)-carboxybiotinyl-L-lysyl-[protein] + ADP + phosphate + H(+) [RHEA:13501]
Step 1 of 1: acetyl-CoA carboxytransferase (EC 2.1.3.15). Genes: accA (CXZ10_16965, A0A1I4RPH7), accD (CXZ10_14000, A0A1I4SSJ8)
  N(6)-carboxybiotinyl-L-lysyl-[protein] + acetyl-CoA = N(6)-biotinyl-L-lysyl-[protein] + malonyl-CoA [RHEA:54728]
